MapMan bin: RNA processing > organelle machinery > RNA modification > tRNA modification > GTPase (TrmE)
Species: Capsicum annuum
Database: MapMan bin assignment (PLAZA 5.0)
Identifier: 16.11.3.1.2
Parent bin: RNA processing > organelle machinery > RNA modification > tRNA modification

Genes assigned to this bin (1):
- CAN.G517.17
